A KEGG organism pathway
Organism: Mangrovibacter phragmitis (Prokaryotes > Bacteria > Enterobacteria > Mangrovibacter)
Projected from a reference pathway through KEGG orthologs, so not all of it need apply to this organism.

## Genes
- rppH (MPHASIOC01_003236): (GenBank) RNA pyrophosphohydrolase [K08311; EC 3.6.1.-]
- rne (MPHASIOC01_000833): (GenBank) ribonuclease E [K08300; EC 3.1.26.12]
- rhlB (MPHASIOC01_005263): (GenBank) ATP-dependent RNA helicase RhlB [K03732; EC 5.6.2.7]
- eno (MPHASIOC01_000148): (GenBank) phosphopyruvate hydratase [K01689; EC 4.2.1.11]
- eno (MPHASIOC01_003196): (GenBank) phosphopyruvate hydratase [K01689; EC 4.2.1.11]
- pnp (MPHASIOC01_003666): (GenBank) polyribonucleotide nucleotidyltransferase [K00962; EC 2.7.7.8]
- rhlE (MPHASIOC01_000505): (GenBank) ATP-dependent RNA helicase RhlE [K11927; EC 5.6.2.7]
- rnr (MPHASIOC01_004930): (GenBank) ribonuclease R [K12573; EC 3.1.13.1]
- MPHASIOC01_003663: DEAD/DEAH family ATP-dependent RNA helicase [K05592; EC 5.6.2.7]
- recQ (MPHASIOC01_005225): (GenBank) ATP-dependent DNA helicase RecQ [K03654; EC 5.6.2.4]
- rho (MPHASIOC01_005261): (GenBank) transcription termination factor Rho [K03628]
- MPHASIOC01_004789: 6-phosphofructokinase [K00850; EC 2.7.1.11]
- pfkA (MPHASIOC01_005322): (GenBank) 6-phosphofructokinase [K00850; EC 2.7.1.11]
- dnaK (MPHASIOC01_004572): (GenBank) molecular chaperone DnaK [K04043]
- groL (MPHASIOC01_004966): (GenBank) chaperonin GroEL [K04077; EC 5.6.1.7]
- hfq (MPHASIOC01_004937): (GenBank) RNA chaperone Hfq [K03666]
- ppk1 (MPHASIOC01_002785): (GenBank) polyphosphate kinase 1 [K00937; EC 2.7.4.1]
- pcnB (MPHASIOC01_004472): (GenBank) polynucleotide adenylyltransferase PcnB [K00970; EC 2.7.7.19]

Name of this pathway: RNA degradation - Mangrovibacter phragmitis
KEGG pathway mphg03018
Class: Genetic Information Processing > Folding, sorting and degradation
